A KEGG organism pathway
Organism: Egretta garzetta (little egret) (Eukaryotes > Animals > Birds > other Neoaves)
Projected from a reference pathway through KEGG orthologs, so not all of it need apply to this organism.
Only part of this genome's gene assignments is listed here.

[Interactions and regulation (reference wiring, genes placed by orthology)]
- TGFBR1/TGFBR2/104128099 [TGFBR2] phosphorylates SMAD2/SMAD3.
- The complex of SH3KBP1 + SH3GL1 group (SH3GL1, SH3GL2, SH3GL3, SH3GLB1, SH3GLB2) + CBL/CBLB binds EGFR group (EGFR, PDGFRA, FGFR2, FGFR3, FGFR4, IGF1R).
- The complex of EPN3/EPN2 + EPS15/104124366 [EPS15] binds EGFR group.
- CBL group (CBL, CBLB, NEDD4, NEDD4L, MDM2, TRAF6, ITCH, SMURF2, SMURF1, WWP1, 104123314 [RNF41]) ubiquitinates EGFR group.
- The complex of GRK7 group (GRK7, GRK3, GRK5, GRK4, GRK6, 104129654 [ADRBK]) + ARRB1 phosphorylates CXCR4 group (CXCR4, 104127512 [CCR5], 104127513 [CCR5], 104127599 [CXCR2]).
- RHOA binds IL2RB/IL2RG/104134819 [IL2RA].
- SRC phosphorylates CAV2/CAV3/104133410 [CAV1].
- RAB11FIP5/RAB11FIP1/RAB11FIP2 binds RAB11A/RAB11B/104124046 [RAB11A].
- EHD3 binds RBSN.
- RBSN binds RAB4A.
- RAB4A binds RUFY2/RUFY1.
- VPS45 binds RBSN.
- CHMP5 binds VPS4B/VPS4A.
- VPS4B/VPS4A binds VTA1.
- CHMP7 binds CHMP4B/CHMP4C.
- CHMP4B/CHMP4C binds PDCD6IP.
- CHMP1A/CHMP1B binds the complex of VPS4B/VPS4A + VTA1 and CHMP2B.
- HGS binds STAM2/STAM.
- MVB12B binds PDCD6IP.

[Genes]
- PIP5K1B (104123826): phosphatidylinositol 4-phosphate 5-kinase type-1 beta [K00889; EC 2.7.1.68]
- PIP5K1C (104125051): phosphatidylinositol 4-phosphate 5-kinase type-1 gamma [K00889; EC 2.7.1.68]
- PIP5K1A (104130566): LOW QUALITY PROTEIN: phosphatidylinositol 4-phosphate 5-kinase type-1 alpha [K00889; EC 2.7.1.68]
- GRK7 (104127107): G protein-coupled receptor kinase 7 [K00909; EC 2.7.11.14]
- GRK3 (104128318): beta-adrenergic receptor kinase 2 [K00910; EC 2.7.11.15]
- 104129654: beta-adrenergic receptor kinase 1-like [K00910; EC 2.7.11.15]
- PLD1 (104132470): phospholipase D1 isoform X1 [K01115; EC 3.1.4.4]
- DNM1 (104122224): LOW QUALITY PROTEIN: dynamin-1 [K01528; EC 3.6.5.5]
- DNM3 (104132109): dynamin-3 [K01528; EC 3.6.5.5]
- HRAS (104123569): GTPase HRas [K02833]
- TRAF6 (104134046): TNF receptor-associated factor 6 isoform X1 [K03175; EC 2.3.2.27]
- HSPA8 (104129209): heat shock cognate 71 kDa protein isoform X1 [K03283]
- 104127512: C-C chemokine receptor type 5-like [K04180]
- 104127513: C-C chemokine receptor type 2-like [K04180]
- CXCR4 (104129523): C-X-C chemokine receptor type 4 [K04189]
- PARD3 (104133606): partitioning defective protein 3 [K04237]
- EGFR (104131586): LOW QUALITY PROTEIN: epidermal growth factor receptor [K04361; EC 2.7.10.1]
- PDGFRA (104129386): platelet-derived growth factor receptor alpha [K04363; EC 2.7.10.1]
- TGFBR2 (104122957): TGF-beta receptor type-2 [K04388; EC 2.7.11.30]
- 104128099: TGF-beta receptor type-2-like [K04388; EC 2.7.11.30]
- CDC42 (104131862): cell division control protein 42 homolog isoform X1 [K04393]
- ARRB1 (104126509): beta-arrestin-1 [K04439]
- SMAD2 (104134175): mothers against decapentaplegic homolog 2 isoform X1 [K04500]
- RHOA (104126734): transforming protein RhoA [K04513]
- CLTA (104122510): clathrin light chain A [K04644]
- CLTB (104130765): clathrin light chain B [K04645]
- CLTC (104121885): clathrin heavy chain 1 [K04646]
- 104128942: LOW QUALITY PROTEIN: clathrin heavy chain 1 [K04646]
- TGFBR1 (104125437): TGF-beta receptor type-1 [K04674; EC 2.7.11.30]
- SMURF2 (104123735): E3 ubiquitin-protein ligase SMURF2 [K04678; EC 2.3.2.26]
- SMURF1 (104132630): E3 ubiquitin-protein ligase SMURF1 [K04678; EC 2.3.2.26]
- ZFYVE16 (104128375): MAD, mothers against decapentaplegic interacting protein [K04679]
- ZFYVE9 (104131473): MAD, mothers against decapentaplegic interacting protein [K04679]
- STAM2 (104131442): signal transducing adapter molecule 2 isoform X3 [K04705]
- STAM (104135607): signal transducing adapter molecule 1 [K04705]
- CBL (104125948): E3 ubiquitin-protein ligase CBL [K04707; EC 2.3.2.27]
- 104127599: C-X-C chemokine receptor type 2-like [K05050]
- 104134819: interleukin-2 receptor subunit alpha-like [K05068]
- IL2RB (104134213): interleukin-2 receptor subunit beta [K05069]
- IL2RG (104124289): cytokine receptor common subunit gamma [K05070]
- IGF1R (104122851): insulin-like growth factor 1 receptor [K05087; EC 2.7.10.1]
- FGFR2 (104123669): LOW QUALITY PROTEIN: fibroblast growth factor receptor 2 [K05093; EC 2.7.10.1]
- FGFR3 (104130196): fibroblast growth factor receptor 3 [K05094; EC 2.7.10.1]
- FGFR4 (104128866): fibroblast growth factor receptor 4 [K05095; EC 2.7.10.1]
- ITCH (104124972): E3 ubiquitin-protein ligase Itchy homolog isoform X1 [K05632; EC 2.3.2.26]
- WWP1 (104123325): NEDD4-like E3 ubiquitin-protein ligase WWP1 [K05633; EC 2.3.2.26]
- SRC (104132176): proto-oncogene tyrosine-protein kinase Src [K05704; EC 2.7.10.2]
- ARPC5 (104129704): actin-related protein 2\/3 complex subunit 5 [K05754]
- ARPC3 (104130111): actin-related protein 2\/3 complex subunit 3 [K05756]
- ARPC1A (104132604): actin-related protein 2\/3 complex subunit 1A [K05757]
- 104132632: actin-related protein 2\/3 complex subunit 1B-like [K05757]
- ARPC2 (104127605): actin-related protein 2\/3 complex subunit 2 [K05758]
- PRKCI (104132477): protein kinase C iota type [K06069; EC 2.7.11.13]
- 104133410: caveolin-1 [K06278]
- TFRC (104123369): transferrin receptor protein 1 [K06503]
- IGF2R (104124820): cation-independent mannose-6-phosphate receptor [K06564]
- MDM2 (104132910): E3 ubiquitin-protein ligase Mdm2 isoform X1 [K06643; EC 2.3.2.27]
- RAB35 (104129902): ras-related protein Rab-35 [K07876]
- RAB4A (104131058): ras-related protein Rab-4A [K07879]
- RAB5A (104126123): ras-related protein Rab-5A [K07887]
- 104135957: ras-related protein Rab-1B-like [K07888]
- RAB5C (104124452): ras-related protein Rab-5C [K07889]
- RAB22A (104132138): ras-related protein Rab-22A [K07891]
- RAB31 (104132892): ras-related protein Rab-31 [K07891]
- RAB7A (104126715): ras-related protein Rab-7a [K07897; EC 3.6.5.2]
- RAB8A (104124364): ras-related protein Rab-8A [K07901]
- RAB10 (104130966): ras-related protein Rab-10 [K07903]
- 104124046: ras-related protein Rab-11A-like [K07904]
- RAB11A (104133673): ras-related protein Rab-11A [K07904]
- RAB11B (104126310): ras-related protein Rab-11B isoform X1 [K07905]
- ARF1 (104127433): ADP-ribosylation factor 1 [K07937]
- ARF4 (104126647): ADP-ribosylation factor 4 [K07939]
- ARF6 (104135020): ADP-ribosylation factor 6 [K07941]
- GRK5 (104128614): G protein-coupled receptor kinase 5 [K08291; EC 2.7.11.16]
- GRK4 (104130186): G protein-coupled receptor kinase 4 [K08291; EC 2.7.11.16]
- GRK6 (104135895): G protein-coupled receptor kinase 6 [K08291; EC 2.7.11.16]
- DNAJC6 (104123928): putative tyrosine-protein phosphatase auxilin [K09526]
- 104130712: protein PML-like [K10054; EC 2.3.2.-]
- PML (104130714): LOW QUALITY PROTEIN: protein PML-like [K10054; EC 2.3.2.-]
- CAPZA1 (104126817): F-actin-capping protein subunit alpha-1 [K10364]
- CAPZA2 (104133408): F-actin-capping protein subunit alpha-2 [K10364]
- CAPZA3 (104135085): F-actin-capping protein subunit alpha-3 [K10364]
- CAPZB (104133109): F-actin-capping protein subunit beta isoform X2 [K10365]
- KIF5C (104130396): kinesin heavy chain [K10396; EC 5.6.1.3]
- KIF5B (104133603): kinesin-1 heavy chain isoform X1 [K10396; EC 5.6.1.3]
- NEDD4 (104130890): LOW QUALITY PROTEIN: E3 ubiquitin-protein ligase NEDD4 [K10591; EC 2.3.2.26]
- SH3GL1 (104124405): endophilin-A2 isoform X1 [K11247]
- SH3GL2 (104127363): endophilin-A1 [K11247]
- SH3GL3 (104130941): endophilin-A3 [K11247]
- SH3GLB1 (104122892): endophilin-B1 [K11248]
- AP2A2 (104126977): AP-2 complex subunit alpha-2 isoform X1 [K11824]
- AP2B1 (104131809): AP-2 complex subunit beta [K11825]
- AP2M1 (104122285): AP-2 complex subunit mu [K11826]
- USP8 (104130931): ubiquitin carboxyl-terminal hydrolase 8 isoform X1 [K11839; EC 3.4.19.12]
- STAMBP (104130357): STAM-binding protein [K11866; EC 3.4.19.12]
- 104123314: LOW QUALITY PROTEIN: E3 ubiquitin-protein ligase NRDP1-like [K11981; EC 2.3.2.27]
- HGS (104131163): hepatocyte growth factor-regulated tyrosine kinase substrate [K12182]
- TSG101 (104123213): tumor susceptibility gene 101 protein [K12183]
- 104122975: LOW QUALITY PROTEIN: vacuolar protein sorting-associated protein 37C [K12185]
- VPS37A (104129445): vacuolar protein sorting-associated protein 37A isoform X1 [K12185]
- VPS37B (104130114): vacuolar protein sorting-associated protein 37B [K12185]
- MVB12B (104134080): multivesicular body subunit 12B isoform X1 [K12186]
- SNF8 (104131235): vacuolar-sorting protein SNF8 isoform X2 [K12188]
- VPS25 (104135029): vacuolar protein-sorting-associated protein 25 [K12189]
- VPS36 (104129680): vacuolar protein-sorting-associated protein 36 [K12190]
- CHMP2B (104123014): charged multivesicular body protein 2b [K12192]
- 104135250: charged multivesicular body protein 3 isoform X9 [K12193]
- CHMP4B (104124988): charged multivesicular body protein 4b [K12194]
- CHMP6 (104130560): charged multivesicular body protein 6 isoform X1 [K12195]
- VPS4B (104122830): vacuolar protein sorting-associated protein 4B [K12196]
- VPS4A (104129689): vacuolar protein sorting-associated protein 4A [K12196]
- CHMP1A (104122435): charged multivesicular body protein 1a [K12197]
- CHMP1B (104135976): charged multivesicular body protein 1b [K12197]
- CHMP5 (104128511): charged multivesicular body protein 5 [K12198]
- VTA1 (104131185): vacuolar protein sorting-associated protein VTA1 homolog isoform X4 [K12199]
- PDCD6IP (104128275): LOW QUALITY PROTEIN: programmed cell death 6-interacting protein [K12200]
- SH3KBP1 (104135180): SH3 domain-containing kinase-binding protein 1 isoform X2 [K12470]
- EPN3 (104125348): epsin-3 [K12471]
- EPN2 (104135750): epsin-2 isoform X1 [K12471]
- 104124366: epidermal growth factor receptor substrate 15-like 1 isoform X1 [K12472]
- EPS15 (104131467): epidermal growth factor receptor substrate 15 isoform X7 [K12472]
- 104133706: low density lipoprotein receptor adapter protein 1 [K12474]
- LDLRAP1 (104134895): low density lipoprotein receptor adapter protein 1 [K12474]
- DAB2 (104133863): disabled homolog 2 isoform X1 [K12475]
- EHD3 (104134616): EH domain-containing protein 3 [K12476]
- EHD4 (104127573): LOW QUALITY PROTEIN: EH domain-containing protein 4 [K12477]
- EEA1 (104132366): early endosome antigen 1 [K12478]
- VPS45 (104128619): vacuolar protein sorting-associated protein 45 isoform X1 [K12479]
- RABEP1 (104131898): rab GTPase-binding effector protein 1 isoform X5 [K12480]
- RBSN (104121766): rabenosyn-5 [K12481]
- RUFY2 (104124628): RUN and FYVE domain-containing protein 2 isoform X3 [K12482]
- RUFY1 (104128424): RUN and FYVE domain-containing protein 1 [K12482]
- RAB11FIP5 (104126455): LOW QUALITY PROTEIN: rab11 family-interacting protein 5 [K12484]
- RAB11FIP1 (104127830): rab11 family-interacting protein 1 [K12484]
- RAB11FIP2 (104128595): rab11 family-interacting protein 2 [K12484]
- RAB11FIP4 (104123748): rab11 family-interacting protein 4 [K12485]
- RAB11FIP3 (104127276): rab11 family-interacting protein 3 [K12485]
- SMAP2 (104122792): stromal membrane-associated protein 2 isoform X2 [K12486]
- SMAP1 (104125157): stromal membrane-associated protein 1 [K12486]
- GIT2 (104128307): ARF GTPase-activating protein GIT2 isoform X4 [K12487]
- 104125626: arf-GAP with SH3 domain, ANK repeat and PH domain-containing protein 1-like isoform X1 [K12488]
- ASAP2 (104127156): arf-GAP with SH3 domain, ANK repeat and PH domain-containing protein 2 isoform X1 [K12488]
- 104132556: arf-GAP with SH3 domain, ANK repeat and PH domain-containing protein 3 [K12488]
- ASAP1 (104134425): arf-GAP with SH3 domain, ANK repeat and PH domain-containing protein 1 [K12488]
- ACAP2 (104127129): arf-GAP with coiled-coil, ANK repeat and PH domain-containing protein 2 [K12489]
- ACAP3 (104133370): arf-GAP with coiled-coil, ANK repeat and PH domain-containing protein 3 [K12489]
- ARAP3 (104135761): arf-GAP with Rho-GAP domain, ANK repeat and PH domain-containing protein 3 [K12490]
- AGAP1 (104123241): arf-GAP with GTPase, ANK repeat and PH domain-containing protein 1 [K12491]
- 104127869: arf-GAP with GTPase, ANK repeat and PH domain-containing protein 3 [K12491]
- ARFGAP1 (104130628): ADP-ribosylation factor GTPase-activating protein 1 [K12492]
- ARFGAP2 (104134074): ADP-ribosylation factor GTPase-activating protein 2 isoform X1 [K12493]
- ARFGAP3 (104135151): ADP-ribosylation factor GTPase-activating protein 3 [K12493]
- PSD3 (104123361): PH and SEC7 domain-containing protein 3 [K12494]
- PSD (104129023): PH and SEC7 domain-containing protein 1 [K12494]
- PSD2 (104135798): PH and SEC7 domain-containing protein 2 [K12494]
- IQSEC1 (104124303): IQ motif and SEC7 domain-containing protein 1 isoform X1 [K12495]
- IQSEC3 (104129754): IQ motif and SEC7 domain-containing protein 3 [K12495]
- AMPH (104130620): amphiphysin [K12562]
- BIN1 (104133725): myc box-dependent-interacting protein 1 [K12562]
- CAV2 (104133418): caveolin-2 [K12958]
- CAV3 (104121785): caveolin-3 [K12959]
- NEDD4L (104125002): E3 ubiquitin-protein ligase NEDD4-like isoform X1 [K13305; EC 2.3.2.26]
- 104122186: folate receptor [K13649]
- CHMP7 (104123515): charged multivesicular body protein 7 isoform X2 [K15053]
- ACTR2 (104126958): actin-related protein 2 [K17260]
- SNX2 (104124235): sorting nexin-2 isoform X1 [K17917]
- SNX1 (104130817): sorting nexin-1 isoform X1 [K17917]
- SNX12 (104124266): sorting nexin-12 [K17918]
- SNX3 (104131580): sorting nexin-3 [K17918]
- SNX4 (104128128): sorting nexin-4 [K17919]
- SNX5 (104128805): sorting nexin-5 [K17920]
- SNX6 (104133254): LOW QUALITY PROTEIN: sorting nexin-6 [K17920]
- ARAP2 (104128306): arf-GAP with Rho-GAP domain, ANK repeat and PH domain-containing protein 2 [K18440]
- 104132661: cytohesin-1 [K18441]
- CYTH4 (104134302): cytohesin-4 [K18441]
- CYTH3 (104135856): cytohesin-3 isoform X1 [K18441]
- ARFGEF1 (104122390): brefeldin A-inhibited guanine nucleotide-exchange protein 1 isoform X1 [K18442]
- ARFGEF2 (104132205): brefeldin A-inhibited guanine nucleotide-exchange protein 2 [K18442]
- GBF1 (104129020): Golgi-specific brefeldin A-resistance guanine nucleotide exchange factor 1 isoform X1 [K18443]
- WASHC1 (104129755): LOW QUALITY PROTEIN: WASH complex subunit 1 [K18461]
- WASHC2C (104129137): WASH complex subunit 2C isoform X1 [K18462]
- WASHC3 (104135596): WASH complex subunit 3 [K18463]
- WASHC5 (104134438): WASH complex subunit 5 isoform X1 [K18464]
- 104123810: WASH complex subunit 4-like [K18465]
- WASHC4 (104132734): WASH complex subunit 4 [K18465]
- VPS26A (104124606): LOW QUALITY PROTEIN: vacuolar protein sorting-associated protein 26A [K18466]
- VPS26B (104129239): vacuolar protein sorting-associated protein 26B [K18466]
- VPS29 (104122735): vacuolar protein sorting-associated protein 29 isoform X1 [K18467]
- 104122755: vacuolar protein sorting-associated protein 29 [K18467]
- VPS35 (104125560): vacuolar protein sorting-associated protein 35 isoform X1 [K18468]
- ACTR3 (104128453): actin-related protein 3 isoform X1 [K18584]
- ACTR3B (104131001): actin-related protein 3B [K18584]
- PRKCZ (104134560): protein kinase C zeta type [K18952; EC 2.7.11.13]
- SPART (104131564): spartin [K19366]
- SPG21 (104122863): maspardin [K19367]
- ZFYVE27 (104132253): protrudin [K19368]
- WIPF2 (104130622): WAS\/WASL-interacting protein family member 2 [K19475]
- IST1 (104126389): vacuolar protein sorting-associated protein IST1 [K19476]
- SH3GLB2 (104122465): endophilin-B2 [K21269]
- CBLB (104129286): LOW QUALITY PROTEIN: E3 ubiquitin-protein ligase CBL-B [K22517; EC 2.3.2.27]
- 104127246: dynamin-2-like [K23484; EC 3.6.5.5]
- SMAD3 (104125236): mothers against decapentaplegic homolog 3 isoform X1 [K23605]
- WASL (104125688): neural Wiskott-Aldrich syndrome protein [K23612]
- CHMP4C (104122335): charged multivesicular body protein 4c [K24782]

Name of this pathway: Endocytosis - Egretta garzetta (little egret)
KEGG pathway egz04144
Class: Cellular Processes > Transport and catabolism
